Organism: Marinobacterium lutimaris. Proteins placed by automatic annotation (unreviewed entries).

Member: tRNA (guanine(46)-N(7))-methyltransferase (EC 2.1.1.33). Genes: trmB (SAMN05444390_104420, A0A1H6D293)
  guanosine(46) in tRNA + S-adenosyl-L-methionine = N(7)-methylguanosine(46) in tRNA + S-adenosyl-L-homocysteine [RHEA:42708]

Pathway: N(7)-methylguanine-tRNA biosynthesis (trna modification) in Marinobacterium lutimaris.
